Butirosin and neomycin biosynthesis in Xenopus tropicalis
Subsystem of Path2Models BMID000000141255, a genome-scale metabolic model of Xenopus tropicalis. It holds 1 reaction and 4 genes.
The model assigns no subsystems; reactions are grouped by the KEGG pathway of their KEGG reaction, so a group may be only a fragment of its pathway. Arrows are two-way because the pipeline did not curate directions.

- H(+) + beta-D-glucose 6-phosphate(2-) + ADP ⇌ ATP + D-glucopyranose in the intracellular. ATP:D-glucose 6-phosphotransferase (EC 2.7.1.1, 2.7.1.2), encoded by hk1 or hk3 or hkdc1 or gck.